Dimethylallyl diphosphate biosynthesis in Tuber magnatum

Class: Isoprenoid biosynthesis. Proteins placed by automatic annotation (unreviewed entries).

Sub-pathway: dimethylallyl diphosphate from isopentenyl diphosphate
Step 1 of 1: isopentenyl-diphosphate Delta-isomerase (EC 5.3.3.2). Genes: C7212DRAFT_298081 (A0A317SMT7)
  isopentenyl diphosphate = dimethylallyl diphosphate [RHEA:23284]
